Transport, extracellular in Muricomes intestini DSM 29489 (part 2 of 2)
Subsystem of AGORA2 Muricomes intestini DSM 29489, a genome-scale metabolic model of Muricomes intestini DSM 29489, version 2.01. It holds 134 reactions and 165 genes.
Reactions are grouped by the subsystem they have in other AGORA2 strains.

- ATP [cytoplasm] + Glycylproline [extracellular] + Water [cytoplasm] => ADP [cytoplasm] + Glycylproline [cytoplasm] + proton [cytoplasm] + hydrogenphosphate [cytoplasm]. Glycyl-L-proline transport via ABC system, encoded by Muricomes_intestini_DSM_29489__.RAST.CDS.908 or Muricomes_intestini_DSM_29489__.RAST.CDS.18 or Muricomes_intestini_DSM_29489__.RAST.CDS.871 or Muricomes_intestini_DSM_29489__.RAST.CDS.795 or Muricomes_intestini_DSM_29489__.RAST.CDS.347 or Muricomes_intestini_DSM_29489__.RAST.CDS.349 or Muricomes_intestini_DSM_29489__.RAST.CDS.2135 or Muricomes_intestini_DSM_29489__.RAST.CDS.2136 or Muricomes_intestini_DSM_29489__.RAST.CDS.17 or Muricomes_intestini_DSM_29489__.RAST.CDS.870 or Muricomes_intestini_DSM_29489__.RAST.CDS.348 or Muricomes_intestini_DSM_29489__.RAST.CDS.867 or Muricomes_intestini_DSM_29489__.RAST.CDS.799 or Muricomes_intestini_DSM_29489__.RAST.CDS.14 or Muricomes_intestini_DSM_29489__.RAST.CDS.2137 or Muricomes_intestini_DSM_29489__.RAST.CDS.351.
- ATP [cytoplasm] + Glycyl-L-tyrosine [extracellular] + Water [cytoplasm] => ADP [cytoplasm] + Glycyl-L-tyrosine [cytoplasm] + proton [cytoplasm] + hydrogenphosphate [cytoplasm]. Glycyl-L-tyrosine transport via ABC system, encoded by Muricomes_intestini_DSM_29489__.RAST.CDS.347 or Muricomes_intestini_DSM_29489__.RAST.CDS.795 or Muricomes_intestini_DSM_29489__.RAST.CDS.908 or Muricomes_intestini_DSM_29489__.RAST.CDS.18 or Muricomes_intestini_DSM_29489__.RAST.CDS.871 or Muricomes_intestini_DSM_29489__.RAST.CDS.349 or Muricomes_intestini_DSM_29489__.RAST.CDS.2135 or Muricomes_intestini_DSM_29489__.RAST.CDS.348 or Muricomes_intestini_DSM_29489__.RAST.CDS.870 or Muricomes_intestini_DSM_29489__.RAST.CDS.17 or Muricomes_intestini_DSM_29489__.RAST.CDS.2136 or Muricomes_intestini_DSM_29489__.RAST.CDS.799 or Muricomes_intestini_DSM_29489__.RAST.CDS.867 or Muricomes_intestini_DSM_29489__.RAST.CDS.14 or Muricomes_intestini_DSM_29489__.RAST.CDS.351 or Muricomes_intestini_DSM_29489__.RAST.CDS.2137.
- Glycine [extracellular] + Sodium [extracellular] <=> Glycine [cytoplasm] + Sodium [cytoplasm]. glycine reversible transport via sodium symport, encoded by Muricomes_intestini_DSM_29489__.RAST.CDS.586.
- Water [extracellular] <=> Water [cytoplasm]. H2O Transport via Diffusion, no gene assigned.
- ATP [cytoplasm] + Water [cytoplasm] + Protoheme [extracellular] => ADP [cytoplasm] + proton [cytoplasm] + Protoheme [cytoplasm] + hydrogenphosphate [cytoplasm]. Heme transport via ABC system (EC 3.6.3.41), no gene assigned.
- ATP [cytoplasm] + Water [cytoplasm] + Hg2+ [cytoplasm] => ADP [cytoplasm] + proton [cytoplasm] + Hg2+ [extracellular] + hydrogenphosphate [cytoplasm]. Mercury (Hg+2) ABC transporter, encoded by Muricomes_intestini_DSM_29489__.RAST.CDS.3355 or Muricomes_intestini_DSM_29489__.RAST.CDS.2489 or Muricomes_intestini_DSM_29489__.RAST.CDS.2981 or Muricomes_intestini_DSM_29489__.RAST.CDS.1127.
- ATP [cytoplasm] + Water [cytoplasm] + L-histidine [extracellular] => ADP [cytoplasm] + proton [cytoplasm] + L-histidine [cytoplasm] + hydrogenphosphate [cytoplasm]. L-histidine transport via ABC system (EC 3.6.3.21), encoded by Muricomes_intestini_DSM_29489__.RAST.CDS.2839.
- Hypoxanthine [extracellular] <=> Hypoxanthine [cytoplasm]. Hypoxanthine Transport, encoded by Muricomes_intestini_DSM_29489__.RAST.CDS.1021 or Muricomes_intestini_DSM_29489__.RAST.CDS.2555.
- ATP [cytoplasm] + Water [cytoplasm] + L-isoleucine [extracellular] => ADP [cytoplasm] + proton [cytoplasm] + L-isoleucine [cytoplasm] + hydrogenphosphate [cytoplasm]. L-isoleucine transport via ABC system, encoded by Muricomes_intestini_DSM_29489__.RAST.CDS.559 or Muricomes_intestini_DSM_29489__.RAST.CDS.563 or Muricomes_intestini_DSM_29489__.RAST.CDS.561 or Muricomes_intestini_DSM_29489__.RAST.CDS.560 or Muricomes_intestini_DSM_29489__.RAST.CDS.562.
- proton [extracellular] + L-isoleucine [extracellular] <=> proton [cytoplasm] + L-isoleucine [cytoplasm]. L-isoleucine reversible transport via proton symport, encoded by Muricomes_intestini_DSM_29489__.RAST.CDS.1590.
- ATP [cytoplasm] + Water [cytoplasm] + L-leucine [extracellular] => ADP [cytoplasm] + proton [cytoplasm] + L-leucine [cytoplasm] + hydrogenphosphate [cytoplasm]. L-leucine transport via ABC system, encoded by Muricomes_intestini_DSM_29489__.RAST.CDS.559 or Muricomes_intestini_DSM_29489__.RAST.CDS.563 or Muricomes_intestini_DSM_29489__.RAST.CDS.561 or Muricomes_intestini_DSM_29489__.RAST.CDS.560 or Muricomes_intestini_DSM_29489__.RAST.CDS.562.
- proton [extracellular] + L-leucine [extracellular] <=> proton [cytoplasm] + L-leucine [cytoplasm]. L-leucine reversible transport via proton symport, encoded by Muricomes_intestini_DSM_29489__.RAST.CDS.1590.
- ATP [cytoplasm] + Water [cytoplasm] + L-lysine [extracellular] => ADP [cytoplasm] + proton [cytoplasm] + L-lysine [cytoplasm] + hydrogenphosphate [cytoplasm]. L-lysine transport via ABC system (EC 3.6.3.21), encoded by Muricomes_intestini_DSM_29489__.RAST.CDS.2939.
- proton [extracellular] + L-lactate [extracellular] <=> proton [cytoplasm] + L-lactate [cytoplasm]. L-Lactate Reversible Transport via Proton Symport, encoded by Muricomes_intestini_DSM_29489__.RAST.CDS.38.
- ATP [cytoplasm] + Water [cytoplasm] + Maltohexaose [extracellular] => ADP [cytoplasm] + proton [cytoplasm] + Maltohexaose [cytoplasm] + hydrogenphosphate [cytoplasm]. maltohexaose transport via ABC system, encoded by Muricomes_intestini_DSM_29489__.RAST.CDS.2930 or Muricomes_intestini_DSM_29489__.RAST.CDS.2658 or Muricomes_intestini_DSM_29489__.RAST.CDS.1194 or Muricomes_intestini_DSM_29489__.RAST.CDS.2931 or Muricomes_intestini_DSM_29489__.RAST.CDS.3265 or Muricomes_intestini_DSM_29489__.RAST.CDS.2495 or Muricomes_intestini_DSM_29489__.RAST.CDS.3683.
- ATP [cytoplasm] + Water [cytoplasm] + maltotriose [extracellular] => ADP [cytoplasm] + proton [cytoplasm] + maltotriose [cytoplasm] + hydrogenphosphate [cytoplasm]. Maltotriose transport via ABC system (EC 3.6.3), encoded by Muricomes_intestini_DSM_29489__.RAST.CDS.2930 and (Muricomes_intestini_DSM_29489__.RAST.CDS.3265 or Muricomes_intestini_DSM_29489__.RAST.CDS.2931 or Muricomes_intestini_DSM_29489__.RAST.CDS.1194 or Muricomes_intestini_DSM_29489__.RAST.CDS.2658) and Muricomes_intestini_DSM_29489__.RAST.CDS.3683 and Muricomes_intestini_DSM_29489__.RAST.CDS.2495.
- ATP [cytoplasm] + Water [cytoplasm] + Maltose [extracellular] => ADP [cytoplasm] + proton [cytoplasm] + Maltose [cytoplasm] + hydrogenphosphate [cytoplasm]. maltose transport via ABC system (EC 3.6.3.19), encoded by Muricomes_intestini_DSM_29489__.RAST.CDS.2495 or (unknown gene and Muricomes_intestini_DSM_29489__.RAST.CDS.3527 and Muricomes_intestini_DSM_29489__.RAST.CDS.3528) or Muricomes_intestini_DSM_29489__.RAST.CDS.341 or Muricomes_intestini_DSM_29489__.RAST.CDS.1196 or Muricomes_intestini_DSM_29489__.RAST.CDS.2495 or ((Muricomes_intestini_DSM_29489__.RAST.CDS.1194 or Muricomes_intestini_DSM_29489__.RAST.CDS.2658 or Muricomes_intestini_DSM_29489__.RAST.CDS.3265 or Muricomes_intestini_DSM_29489__.RAST.CDS.2931) and Muricomes_intestini_DSM_29489__.RAST.CDS.3683 and Muricomes_intestini_DSM_29489__.RAST.CDS.2930).
- Maltose [extracellular] + Phosphoenolpyruvate [cytoplasm] => Maltose 6-phosphate [cytoplasm] + Pyruvate [cytoplasm]. maltose transport via PEP:Pyr PTS, encoded by unknown gene and Muricomes_intestini_DSM_29489__.RAST.CDS.1093 and unknown gene and (Muricomes_intestini_DSM_29489__.RAST.CDS.3577 or Muricomes_intestini_DSM_29489__.RAST.CDS.1 or Muricomes_intestini_DSM_29489__.RAST.CDS.1093 or Muricomes_intestini_DSM_29489__.RAST.CDS.650).
- ATP [cytoplasm] + Water [cytoplasm] + D-Mannose [extracellular] => ADP [cytoplasm] + proton [cytoplasm] + D-Mannose [cytoplasm] + hydrogenphosphate [cytoplasm]. mannose transport via ABC transporter, no gene assigned.
- D-Mannose [extracellular] + Phosphoenolpyruvate [cytoplasm] => D-Mannose 6-phosphate [cytoplasm] + Pyruvate [cytoplasm]. D-mannose transport via PEP:Pyr PTS, encoded by (Muricomes_intestini_DSM_29489__.RAST.CDS.3577 or Muricomes_intestini_DSM_29489__.RAST.CDS.1093 or Muricomes_intestini_DSM_29489__.RAST.CDS.650 or Muricomes_intestini_DSM_29489__.RAST.CDS.1) and Muricomes_intestini_DSM_29489__.RAST.CDS.1093 and unknown genes.
- ATP [cytoplasm] + Water [cytoplasm] + L-methionyl-L-alanine [extracellular] => ADP [cytoplasm] + proton [cytoplasm] + L-methionyl-L-alanine [cytoplasm] + hydrogenphosphate [cytoplasm]. L-methionyl-L-alanine transport via ABC system, encoded by Muricomes_intestini_DSM_29489__.RAST.CDS.908 or Muricomes_intestini_DSM_29489__.RAST.CDS.18 or Muricomes_intestini_DSM_29489__.RAST.CDS.871 or Muricomes_intestini_DSM_29489__.RAST.CDS.347 or Muricomes_intestini_DSM_29489__.RAST.CDS.795 or Muricomes_intestini_DSM_29489__.RAST.CDS.2135 or Muricomes_intestini_DSM_29489__.RAST.CDS.349 or Muricomes_intestini_DSM_29489__.RAST.CDS.348 or Muricomes_intestini_DSM_29489__.RAST.CDS.2136 or Muricomes_intestini_DSM_29489__.RAST.CDS.17 or Muricomes_intestini_DSM_29489__.RAST.CDS.870 or Muricomes_intestini_DSM_29489__.RAST.CDS.867 or Muricomes_intestini_DSM_29489__.RAST.CDS.799 or Muricomes_intestini_DSM_29489__.RAST.CDS.14 or Muricomes_intestini_DSM_29489__.RAST.CDS.2137 or Muricomes_intestini_DSM_29489__.RAST.CDS.351.
- ATP [cytoplasm] + Water [cytoplasm] + D-Methionine [extracellular] => ADP [cytoplasm] + proton [cytoplasm] + D-Methionine [cytoplasm] + hydrogenphosphate [cytoplasm]. D-methionine transport via ABC system, encoded by Muricomes_intestini_DSM_29489__.RAST.CDS.1581 and unknown gene and Muricomes_intestini_DSM_29489__.RAST.CDS.1582.
- ATP [cytoplasm] + Water [cytoplasm] + L-Methionine Sulfoxide [extracellular] => ADP [cytoplasm] + proton [cytoplasm] + L-Methionine Sulfoxide [cytoplasm] + hydrogenphosphate [cytoplasm]. L-methionine S-oxide transport via ABC system, encoded by Muricomes_intestini_DSM_29489__.RAST.CDS.1582 and unknown gene and Muricomes_intestini_DSM_29489__.RAST.CDS.1581.
- ATP [cytoplasm] + Water [cytoplasm] + L-methionine-R-sulfoxide [extracellular] => ADP [cytoplasm] + proton [cytoplasm] + L-methionine-R-sulfoxide [cytoplasm] + hydrogenphosphate [cytoplasm]. L-methionine R-oxide transport via ABC system, encoded by Muricomes_intestini_DSM_29489__.RAST.CDS.1582 and unknown gene and Muricomes_intestini_DSM_29489__.RAST.CDS.1581.
- ATP [cytoplasm] + Water [cytoplasm] + L-methionine [extracellular] => ADP [cytoplasm] + proton [cytoplasm] + L-methionine [cytoplasm] + hydrogenphosphate [cytoplasm]. L-methionine transport via ABC system, encoded by Muricomes_intestini_DSM_29489__.RAST.CDS.1582 and Muricomes_intestini_DSM_29489__.RAST.CDS.1581 and unknown gene.
- Menaquinone 7 [extracellular] => Menaquinone 7 [cytoplasm]. Menaquinone secretion (menaquinone 7), no gene assigned.
- D-Mannitol [extracellular] + Phosphoenolpyruvate [cytoplasm] => D-Mannitol 1-phosphate [cytoplasm] + Pyruvate [cytoplasm]. mannitol transport via PEP:Pyr PTS, encoded by unknown genes and (Muricomes_intestini_DSM_29489__.RAST.CDS.650 or Muricomes_intestini_DSM_29489__.RAST.CDS.1093 or Muricomes_intestini_DSM_29489__.RAST.CDS.1 or Muricomes_intestini_DSM_29489__.RAST.CDS.3577) and unknown gene and Muricomes_intestini_DSM_29489__.RAST.CDS.1093.
- proton [extracellular] + Mn2+ [extracellular] => proton [cytoplasm] + Mn2+ [cytoplasm]. manganese transport in via proton symport, no gene assigned.
- proton [extracellular] + Sodium [cytoplasm] <=> proton [cytoplasm] + Sodium [extracellular]. Sodium Proton Antiporter (H:Na Is 1:1), encoded by Muricomes_intestini_DSM_29489__.RAST.CDS.2282 or (unknown gene and Muricomes_intestini_DSM_29489__.RAST.CDS.2282).
- Ammonium [extracellular] <=> Ammonium [cytoplasm]. Transport of Ammonium ion (EC 3.2.1.18), no gene assigned.
- ATP [cytoplasm] + Water [cytoplasm] + Nitrate [extracellular] => ADP [cytoplasm] + proton [cytoplasm] + Nitrate [cytoplasm] + hydrogenphosphate [cytoplasm]. nitrate transport via ABC system, encoded by Muricomes_intestini_DSM_29489__.RAST.CDS.1557.
- O2 [extracellular] => O2 [cytoplasm]. O2 transport in via diffusion, no gene assigned.
- proton [extracellular] + octadecanoate (n-C18:0) [extracellular] => proton [cytoplasm] + octadecanoate (n-C18:0) [cytoplasm]. Octadecanoate transport via proton symport, no gene assigned.
- ATP [cytoplasm] + Water [cytoplasm] + Lead [cytoplasm] => ADP [cytoplasm] + proton [cytoplasm] + Lead [extracellular] + hydrogenphosphate [cytoplasm]. Lead (Pb+2) ABC transporter, encoded by Muricomes_intestini_DSM_29489__.RAST.CDS.3355 or Muricomes_intestini_DSM_29489__.RAST.CDS.1127 or Muricomes_intestini_DSM_29489__.RAST.CDS.2981 or Muricomes_intestini_DSM_29489__.RAST.CDS.2489.
- proton [extracellular] + L-phenylalanine [extracellular] <=> proton [cytoplasm] + L-phenylalanine [cytoplasm]. L-phenylalanine reversible transport via proton symport, no gene assigned.
- ATP [cytoplasm] + Water [cytoplasm] + hydrogenphosphate [extracellular] => ADP [cytoplasm] + proton [cytoplasm] + 2 hydrogenphosphate [cytoplasm]. phosphate transport via ABC system (EC 3.6.3.27), encoded by (Muricomes_intestini_DSM_29489__.RAST.CDS.2142 or Muricomes_intestini_DSM_29489__.RAST.CDS.3581) and (Muricomes_intestini_DSM_29489__.RAST.CDS.2141 or Muricomes_intestini_DSM_29489__.RAST.CDS.3580) and (Muricomes_intestini_DSM_29489__.RAST.CDS.3582 or Muricomes_intestini_DSM_29489__.RAST.CDS.2143) and (Muricomes_intestini_DSM_29489__.RAST.CDS.2144 or Muricomes_intestini_DSM_29489__.RAST.CDS.3583).
- proton [extracellular] + hydrogenphosphate [extracellular] <=> proton [cytoplasm] + hydrogenphosphate [cytoplasm]. Transport of Orthophosphate (EC 3.2.1.18), encoded by Muricomes_intestini_DSM_29489__.RAST.CDS.590 or Muricomes_intestini_DSM_29489__.RAST.CDS.3519.
- ATP [cytoplasm] + Water [cytoplasm] + (R)-Pantothenate [extracellular] => ADP [cytoplasm] + proton [cytoplasm] + hydrogenphosphate [cytoplasm] + (R)-Pantothenate [cytoplasm]. Pantothenate transport via ECF transporter, no gene assigned.
- Diphosphate [cytoplasm] => Diphosphate [extracellular]. Diphosphate exporter, encoded by Muricomes_intestini_DSM_29489__.RAST.CDS.3519 or Muricomes_intestini_DSM_29489__.RAST.CDS.590.
- ATP [cytoplasm] + Water [cytoplasm] + L-proline [extracellular] => ADP [cytoplasm] + proton [cytoplasm] + hydrogenphosphate [cytoplasm] + L-proline [cytoplasm]. L-proline transport via ABC system, encoded by Muricomes_intestini_DSM_29489__.RAST.CDS.2258.
- Sodium [extracellular] + L-proline [extracellular] <=> Sodium [cytoplasm] + L-proline [cytoplasm]. proline transporter, encoded by Muricomes_intestini_DSM_29489__.RAST.CDS.3318.
- ATP [cytoplasm] + Water [cytoplasm] + Putrescine [extracellular] => ADP [cytoplasm] + proton [cytoplasm] + hydrogenphosphate [cytoplasm] + Putrescine [cytoplasm]. Putrescine-ABC transport (EC 3.6.3.31), encoded by unknown gene and Muricomes_intestini_DSM_29489__.RAST.CDS.231 and unknown gene and Muricomes_intestini_DSM_29489__.RAST.CDS.232 and unknown genes and Muricomes_intestini_DSM_29489__.RAST.CDS.233.
- proton [extracellular] + Riboflavin [extracellular] <=> proton [cytoplasm] + Riboflavin [cytoplasm]. riboflavin transport in via proton symport reversible, encoded by Muricomes_intestini_DSM_29489__.RAST.CDS.3621.
- proton [extracellular] + L-Rhamnose [extracellular] <=> proton [cytoplasm] + L-Rhamnose [cytoplasm]. L-rhamnose transport via proton symport, no gene assigned.
- Phosphoenolpyruvate [cytoplasm] + Salicin [extracellular] => Pyruvate [cytoplasm] + Salicin 6-phosphate [cytoplasm]. salicin transport via PEP:Pyr PTS, encoded by unknown genes and (Muricomes_intestini_DSM_29489__.RAST.CDS.1 or Muricomes_intestini_DSM_29489__.RAST.CDS.650 or Muricomes_intestini_DSM_29489__.RAST.CDS.1093 or Muricomes_intestini_DSM_29489__.RAST.CDS.3577) and Muricomes_intestini_DSM_29489__.RAST.CDS.1093 and unknown gene.
- Phosphoenolpyruvate [cytoplasm] + D-glucitol [extracellular] => Pyruvate [cytoplasm] + D-Sorbitol 6-phosphate [cytoplasm]. D sorbitol transport via PEPPyr PTS, encoded by unknown gene and (Muricomes_intestini_DSM_29489__.RAST.CDS.3577 or Muricomes_intestini_DSM_29489__.RAST.CDS.1093 or Muricomes_intestini_DSM_29489__.RAST.CDS.650 or Muricomes_intestini_DSM_29489__.RAST.CDS.1) and unknown gene and Muricomes_intestini_DSM_29489__.RAST.CDS.1093 and unknown gene.
- proton [extracellular] + D-glucitol [extracellular] <=> proton [cytoplasm] + D-glucitol [cytoplasm]. D sorbitol transport in via proton symport, no gene assigned.
- ATP [cytoplasm] + Water [cytoplasm] + Siroheme [extracellular] => ADP [cytoplasm] + proton [cytoplasm] + hydrogenphosphate [cytoplasm] + Siroheme [cytoplasm]. Siroheme transport via ABC system, no gene assigned.
- ATP [cytoplasm] + Water [cytoplasm] + Spermidine [extracellular] => ADP [cytoplasm] + proton [cytoplasm] + hydrogenphosphate [cytoplasm] + Spermidine [cytoplasm]. spermidine transport via ABC system (EC 3.6.3.31), encoded by Muricomes_intestini_DSM_29489__.RAST.CDS.231 and unknown genes and Muricomes_intestini_DSM_29489__.RAST.CDS.233 and unknown gene and Muricomes_intestini_DSM_29489__.RAST.CDS.232 and unknown gene.
- Succinate [cytoplasm] <=> Succinate [extracellular]. Succinate transport via diffusion, no gene assigned.
- Phosphoenolpyruvate [cytoplasm] + Sucrose [extracellular] => Pyruvate [cytoplasm] + Sucrose 6-phosphate [cytoplasm]. sucrose transport via PEP:Pyr PTS (EC 2.7.1.69), encoded by (Muricomes_intestini_DSM_29489__.RAST.CDS.3577 or Muricomes_intestini_DSM_29489__.RAST.CDS.650 or Muricomes_intestini_DSM_29489__.RAST.CDS.1093 or Muricomes_intestini_DSM_29489__.RAST.CDS.1) and Muricomes_intestini_DSM_29489__.RAST.CDS.1093 and Muricomes_intestini_DSM_29489__.RAST.CDS.778 and Muricomes_intestini_DSM_29489__.RAST.CDS.778.
- ATP [cytoplasm] + Water [cytoplasm] + sulfate [extracellular] => ADP [cytoplasm] + proton [cytoplasm] + hydrogenphosphate [cytoplasm] + sulfate [cytoplasm]. sulfate transport via ABC system (EC 3.6.3.25), encoded by unknown gene and Muricomes_intestini_DSM_29489__.RAST.CDS.2637 and unknown genes.
- ATP [cytoplasm] + Water [cytoplasm] + Taurine [extracellular] => ADP [cytoplasm] + proton [cytoplasm] + hydrogenphosphate [cytoplasm] + Taurine [cytoplasm]. taurine transport via ABC system (EC 3.6.3.36), encoded by Muricomes_intestini_DSM_29489__.RAST.CDS.1557.
- proton [cytoplasm] + Thiamin [extracellular] <=> proton [extracellular] + Thiamin [cytoplasm]. Thiamine Transport in via Proton Antiport, encoded by Muricomes_intestini_DSM_29489__.RAST.CDS.32 or Muricomes_intestini_DSM_29489__.RAST.CDS.30.
- Phosphoenolpyruvate [cytoplasm] + Trehalose [extracellular] => Pyruvate [cytoplasm] + alpha,alpha-Trehalose 6-phosphate [cytoplasm]. trehalose transport via PEP:Pyr PTS (EC 2.7.1.69), encoded by unknown gene and (Muricomes_intestini_DSM_29489__.RAST.CDS.1093 or Muricomes_intestini_DSM_29489__.RAST.CDS.650 or Muricomes_intestini_DSM_29489__.RAST.CDS.1 or Muricomes_intestini_DSM_29489__.RAST.CDS.3577) and Muricomes_intestini_DSM_29489__.RAST.CDS.1093 and unknown gene.
- ATP [cytoplasm] + Water [cytoplasm] + thiosulfate(2-) [extracellular] => ADP [cytoplasm] + proton [cytoplasm] + hydrogenphosphate [cytoplasm] + thiosulfate(2-) [cytoplasm]. thiosulfate transport via ABC system (EC 3.6.3.25), encoded by Muricomes_intestini_DSM_29489__.RAST.CDS.2637.
- proton [extracellular] + tetradecanoate (n-C14:0) [extracellular] => proton [cytoplasm] + tetradecanoate (n-C14:0) [cytoplasm]. Tetradecanoate transport via proton symport, no gene assigned.
- proton [extracellular] + L-tyrosine [extracellular] <=> proton [cytoplasm] + L-tyrosine [cytoplasm]. L-tyrosine reversible transport via proton symport, no gene assigned.
- proton [extracellular] + uracil [extracellular] => proton [cytoplasm] + uracil [cytoplasm]. uracil transport in via proton symport, encoded by Muricomes_intestini_DSM_29489__.RAST.CDS.30 or Muricomes_intestini_DSM_29489__.RAST.CDS.32 or Muricomes_intestini_DSM_29489__.RAST.CDS.3122.
- ATP [cytoplasm] + Water [cytoplasm] + L-valine [extracellular] => ADP [cytoplasm] + proton [cytoplasm] + hydrogenphosphate [cytoplasm] + L-valine [cytoplasm]. L-valine transport via ABC system, encoded by Muricomes_intestini_DSM_29489__.RAST.CDS.559 or Muricomes_intestini_DSM_29489__.RAST.CDS.563 or Muricomes_intestini_DSM_29489__.RAST.CDS.561 or Muricomes_intestini_DSM_29489__.RAST.CDS.560 or Muricomes_intestini_DSM_29489__.RAST.CDS.562.
- proton [extracellular] + L-valine [extracellular] <=> proton [cytoplasm] + L-valine [cytoplasm]. L-valine reversible transport via proton symport, encoded by Muricomes_intestini_DSM_29489__.RAST.CDS.1590.
- proton [extracellular] + Xanthine [extracellular] => proton [cytoplasm] + Xanthine [cytoplasm]. xanthine transport in via proton symport, encoded by Muricomes_intestini_DSM_29489__.RAST.CDS.1212.
- ATP [cytoplasm] + Water [cytoplasm] + aldehydo-D-xylose [extracellular] => ADP [cytoplasm] + proton [cytoplasm] + hydrogenphosphate [cytoplasm] + aldehydo-D-xylose [cytoplasm]. D-xylose transport via ABC system, no gene assigned.
- ATP [cytoplasm] + Water [cytoplasm] + Zinc [extracellular] => ADP [cytoplasm] + proton [cytoplasm] + hydrogenphosphate [cytoplasm] + Zinc [cytoplasm]. zinc transport via ABC system (EC 3.6.3.5), encoded by (Muricomes_intestini_DSM_29489__.RAST.CDS.1559 or Muricomes_intestini_DSM_29489__.RAST.CDS.3465 or Muricomes_intestini_DSM_29489__.RAST.CDS.2711) and (Muricomes_intestini_DSM_29489__.RAST.CDS.3466 or Muricomes_intestini_DSM_29489__.RAST.CDS.2710) and (Muricomes_intestini_DSM_29489__.RAST.CDS.3464 or Muricomes_intestini_DSM_29489__.RAST.CDS.2712).
- Chloride [extracellular] <=> Chloride [cytoplasm]. Major Facilitator(MFS) TCDB:2.A.1.14.6, encoded by Muricomes_intestini_DSM_29489__.RAST.CDS.2309.
- ATP [cytoplasm] + Cu2+ [extracellular] + Water [cytoplasm] => ADP [cytoplasm] + Cu2+ [cytoplasm] + proton [cytoplasm] + hydrogenphosphate [cytoplasm]. Copper transport via ABC system (EC 3.6.3.4), encoded by Muricomes_intestini_DSM_29489__.RAST.CDS.2981 or Muricomes_intestini_DSM_29489__.RAST.CDS.2489 or Muricomes_intestini_DSM_29489__.RAST.CDS.1127 or Muricomes_intestini_DSM_29489__.RAST.CDS.3355.
- ATP [cytoplasm] + Cu2+ [cytoplasm] + Water [cytoplasm] => ADP [cytoplasm] + Cu2+ [extracellular] + proton [cytoplasm] + hydrogenphosphate [cytoplasm]. Copper export via ATPase (EC 3.6.3, 3.6.3.4), encoded by Muricomes_intestini_DSM_29489__.RAST.CDS.3355 or Muricomes_intestini_DSM_29489__.RAST.CDS.2489 or Muricomes_intestini_DSM_29489__.RAST.CDS.2981 or Muricomes_intestini_DSM_29489__.RAST.CDS.1127.
- ATP [cytoplasm] + Water [cytoplasm] + potassium [extracellular] => ADP [cytoplasm] + proton [extracellular] + potassium [cytoplasm] + hydrogenphosphate [cytoplasm]. H+/K+ Gastric/Non-Gastric P-ATPase And ABC ATPase (EC 3.6.3.10, 3.6.3.12), encoded by Muricomes_intestini_DSM_29489__.RAST.CDS.3374 or Muricomes_intestini_DSM_29489__.RAST.CDS.3375 or Muricomes_intestini_DSM_29489__.RAST.CDS.3373.
- potassium [extracellular] <=> potassium [cytoplasm]. potassium transport via uniport reversible (facilitated diffusion), no gene assigned.
- proton [extracellular] + potassium [cytoplasm] => proton [cytoplasm] + potassium [extracellular]. potassium proton antiporter irreversible, encoded by Muricomes_intestini_DSM_29489__.RAST.CDS.3566 or Muricomes_intestini_DSM_29489__.RAST.CDS.3313 or Muricomes_intestini_DSM_29489__.RAST.CDS.3565 or Muricomes_intestini_DSM_29489__.RAST.CDS.3314 or Muricomes_intestini_DSM_29489__.RAST.CDS.2260.
- ATP [cytoplasm] + Water [cytoplasm] + magnesium [extracellular] => ADP [cytoplasm] + proton [cytoplasm] + magnesium [cytoplasm] + hydrogenphosphate [cytoplasm]. magnesium transport via ABC system (EC 3.6.3.2), no gene assigned.
- magnesium [cytoplasm] <=> magnesium [extracellular]. magnesium transport in/out via permease (no H+), encoded by Muricomes_intestini_DSM_29489__.RAST.CDS.2794.
- ATP [cytoplasm] + Water [cytoplasm] + Ornithine [extracellular] => ADP [cytoplasm] + proton [cytoplasm] + Ornithine [cytoplasm] + hydrogenphosphate [cytoplasm]. ornithine transport via ABC system (EC 3.6.3.21), encoded by Muricomes_intestini_DSM_29489__.RAST.CDS.2939.
- L-arginine [extracellular] + Ornithine [cytoplasm] <=> L-arginine [cytoplasm] + Ornithine [extracellular]. Y+Lat2 Utilized Transport, encoded by Muricomes_intestini_DSM_29489__.RAST.CDS.592.
- ATP [cytoplasm] + Water [cytoplasm] + D-ribose [cytoplasm] => ADP [cytoplasm] + proton [cytoplasm] + hydrogenphosphate [cytoplasm] + D-ribose [extracellular]. D-ribose transport out via ABC system, encoded by Muricomes_intestini_DSM_29489__.RAST.CDS.1178 and (Muricomes_intestini_DSM_29489__.RAST.CDS.904 or Muricomes_intestini_DSM_29489__.RAST.CDS.721 or Muricomes_intestini_DSM_29489__.RAST.CDS.965 or Muricomes_intestini_DSM_29489__.RAST.CDS.977 or Muricomes_intestini_DSM_29489__.RAST.CDS.2757 or Muricomes_intestini_DSM_29489__.RAST.CDS.3350 or Muricomes_intestini_DSM_29489__.RAST.CDS.993 or Muricomes_intestini_DSM_29489__.RAST.CDS.3650 or Muricomes_intestini_DSM_29489__.RAST.CDS.1743 or Muricomes_intestini_DSM_29489__.RAST.CDS.391 or Muricomes_intestini_DSM_29489__.RAST.CDS.2566 or Muricomes_intestini_DSM_29489__.RAST.CDS.2188 or Muricomes_intestini_DSM_29489__.RAST.CDS.2922 or Muricomes_intestini_DSM_29489__.RAST.CDS.2219 or Muricomes_intestini_DSM_29489__.RAST.CDS.3400 or Muricomes_intestini_DSM_29489__.RAST.CDS.2410 or Muricomes_intestini_DSM_29489__.RAST.CDS.410 or Muricomes_intestini_DSM_29489__.RAST.CDS.701 or Muricomes_intestini_DSM_29489__.RAST.CDS.898 or Muricomes_intestini_DSM_29489__.RAST.CDS.2613 or Muricomes_intestini_DSM_29489__.RAST.CDS.2394 or Muricomes_intestini_DSM_29489__.RAST.CDS.1174 or Muricomes_intestini_DSM_29489__.RAST.CDS.2199 or Muricomes_intestini_DSM_29489__.RAST.CDS.1002 or Muricomes_intestini_DSM_29489__.RAST.CDS.921) and (Muricomes_intestini_DSM_29489__.RAST.CDS.2759 or Muricomes_intestini_DSM_29489__.RAST.CDS.2187 or Muricomes_intestini_DSM_29489__.RAST.CDS.3604 or Muricomes_intestini_DSM_29489__.RAST.CDS.3351 or Muricomes_intestini_DSM_29489__.RAST.CDS.966 or Muricomes_intestini_DSM_29489__.RAST.CDS.3651 or Muricomes_intestini_DSM_29489__.RAST.CDS.922 or Muricomes_intestini_DSM_29489__.RAST.CDS.685 or Muricomes_intestini_DSM_29489__.RAST.CDS.700 or Muricomes_intestini_DSM_29489__.RAST.CDS.2198 or Muricomes_intestini_DSM_29489__.RAST.CDS.1175 or Muricomes_intestini_DSM_29489__.RAST.CDS.2565 or Muricomes_intestini_DSM_29489__.RAST.CDS.708 or Muricomes_intestini_DSM_29489__.RAST.CDS.2392 or Muricomes_intestini_DSM_29489__.RAST.CDS.2614 or Muricomes_intestini_DSM_29489__.RAST.CDS.899 or Muricomes_intestini_DSM_29489__.RAST.CDS.3401 or Muricomes_intestini_DSM_29489__.RAST.CDS.2168 or Muricomes_intestini_DSM_29489__.RAST.CDS.2539 or Muricomes_intestini_DSM_29489__.RAST.CDS.905 or Muricomes_intestini_DSM_29489__.RAST.CDS.2924) and (Muricomes_intestini_DSM_29489__.RAST.CDS.3402 or Muricomes_intestini_DSM_29489__.RAST.CDS.964 or Muricomes_intestini_DSM_29489__.RAST.CDS.919).
- ATP [cytoplasm] + Water [cytoplasm] + D-ribose [extracellular] => ADP [cytoplasm] + proton [cytoplasm] + hydrogenphosphate [cytoplasm] + D-ribose [cytoplasm]. D-ribose transport via ABC system (EC 3.6.3.17), encoded by Muricomes_intestini_DSM_29489__.RAST.CDS.1178 and (Muricomes_intestini_DSM_29489__.RAST.CDS.3401 or Muricomes_intestini_DSM_29489__.RAST.CDS.2168 or Muricomes_intestini_DSM_29489__.RAST.CDS.905 or Muricomes_intestini_DSM_29489__.RAST.CDS.2539 or Muricomes_intestini_DSM_29489__.RAST.CDS.2924 or Muricomes_intestini_DSM_29489__.RAST.CDS.2565 or Muricomes_intestini_DSM_29489__.RAST.CDS.708 or Muricomes_intestini_DSM_29489__.RAST.CDS.2392 or Muricomes_intestini_DSM_29489__.RAST.CDS.2614 or Muricomes_intestini_DSM_29489__.RAST.CDS.899 or Muricomes_intestini_DSM_29489__.RAST.CDS.966 or Muricomes_intestini_DSM_29489__.RAST.CDS.3651 or Muricomes_intestini_DSM_29489__.RAST.CDS.922 or Muricomes_intestini_DSM_29489__.RAST.CDS.685 or Muricomes_intestini_DSM_29489__.RAST.CDS.700 or Muricomes_intestini_DSM_29489__.RAST.CDS.1175 or Muricomes_intestini_DSM_29489__.RAST.CDS.2198 or Muricomes_intestini_DSM_29489__.RAST.CDS.2759 or Muricomes_intestini_DSM_29489__.RAST.CDS.2187 or Muricomes_intestini_DSM_29489__.RAST.CDS.3604 or Muricomes_intestini_DSM_29489__.RAST.CDS.3351) and (Muricomes_intestini_DSM_29489__.RAST.CDS.1743 or Muricomes_intestini_DSM_29489__.RAST.CDS.391 or Muricomes_intestini_DSM_29489__.RAST.CDS.2566 or Muricomes_intestini_DSM_29489__.RAST.CDS.2188 or Muricomes_intestini_DSM_29489__.RAST.CDS.2922 or Muricomes_intestini_DSM_29489__.RAST.CDS.721 or Muricomes_intestini_DSM_29489__.RAST.CDS.904 or Muricomes_intestini_DSM_29489__.RAST.CDS.965 or Muricomes_intestini_DSM_29489__.RAST.CDS.977 or Muricomes_intestini_DSM_29489__.RAST.CDS.2757 or Muricomes_intestini_DSM_29489__.RAST.CDS.3350 or Muricomes_intestini_DSM_29489__.RAST.CDS.993 or Muricomes_intestini_DSM_29489__.RAST.CDS.3650 or Muricomes_intestini_DSM_29489__.RAST.CDS.2613 or Muricomes_intestini_DSM_29489__.RAST.CDS.2199 or Muricomes_intestini_DSM_29489__.RAST.CDS.2394 or Muricomes_intestini_DSM_29489__.RAST.CDS.1174 or Muricomes_intestini_DSM_29489__.RAST.CDS.1002 or Muricomes_intestini_DSM_29489__.RAST.CDS.921 or Muricomes_intestini_DSM_29489__.RAST.CDS.2219 or Muricomes_intestini_DSM_29489__.RAST.CDS.3400 or Muricomes_intestini_DSM_29489__.RAST.CDS.410 or Muricomes_intestini_DSM_29489__.RAST.CDS.2410 or Muricomes_intestini_DSM_29489__.RAST.CDS.701 or Muricomes_intestini_DSM_29489__.RAST.CDS.898) and (Muricomes_intestini_DSM_29489__.RAST.CDS.964 or Muricomes_intestini_DSM_29489__.RAST.CDS.919 or Muricomes_intestini_DSM_29489__.RAST.CDS.3402).